Chorismate biosynthesis in Paxillus involutus ATCC 200175

Class: Metabolic intermediate biosynthesis. Proteins placed by automatic annotation (unreviewed entries).

Sub-pathway: chorismate from D-erythrose 4-phosphate and phosphoenolpyruvate
Step 1 of 7: 3-deoxy-7-phosphoheptulonate synthase (EC 2.5.1.54). Genes: PAXINDRAFT_117512 (A0A0C9TZT3)
  D-erythrose 4-phosphate + phosphoenolpyruvate + H2O = 7-phospho-2-dehydro-3-deoxy-D-arabino-heptonate + phosphate [RHEA:14717]
Step 6 of 7: 3-phosphoshikimate 1-carboxyvinyltransferase (EC 2.5.1.19); shikimate kinase (EC 2.7.1.71). Genes: PAXINDRAFT_171056 (A0A0C9TYZ2)
  3-phosphoshikimate + phosphoenolpyruvate = 5-O-(1-carboxyvinyl)-3-phosphoshikimate + phosphate [RHEA:21256]
  shikimate + ATP = 3-phosphoshikimate + ADP + H(+) [RHEA:13121]
